Organism: Sphingorhabdus rigui. Proteins placed by automatic annotation (unreviewed entries).

Sub-pathway: pyridoxine 5'-phosphate from D-erythrose 4-phosphate
Step 4 of 5: 4-hydroxythreonine-4-phosphate dehydrogenase (EC 1.1.1.262). Genes: pdxA (GGR91_001274, A0A840B1A9)
  4-(phosphooxy)-L-threonine + NAD(+) = 3-amino-2-oxopropyl phosphate + CO2 + NADH [RHEA:32275]
Step 5 of 5: pyridoxine 5'-phosphate synthase (EC 2.6.99.2). Genes: pdxJ (GGR91_002158, A0A840B5X6)
  3-amino-2-oxopropyl phosphate + 1-deoxy-D-xylulose 5-phosphate = pyridoxine 5'-phosphate + phosphate + 2 H2O + H(+) [RHEA:15265]

Pathway: pyridoxine 5'-phosphate biosynthesis (cofactor biosynthesis) in Sphingorhabdus rigui.
